Organism: Peteryoungia ipomoeae. Proteins placed by automatic annotation (unreviewed entries).

Sub-pathway: FMN from riboflavin (ATP route)
Step 1 of 1: riboflavin kinase (EC 2.7.1.26); FAD synthase (EC 2.7.7.2). Genes: FAA97_11780 (A0A4S8P6A1)
  riboflavin + ATP = FMN + ADP + H(+) [RHEA:14357]
  FMN + ATP + H(+) = FAD + diphosphate [RHEA:17237]

Pathway: FMN biosynthesis (cofactor biosynthesis) in Peteryoungia ipomoeae.
